Regulon: Lus10028181.g targets
Species: Linum usitatissimum
Database: PlantRegMap
Method: promoter motif matches that lie in conserved elements or pass the FunTFBS conservation filter

Targets with a functional binding site (FunTFBS) (8):
Lus10005651.g, Lus10006469.g, Lus10008038.g, Lus10011753.g, Lus10012942.g, Lus10031515.g, Lus10036242.g, Lus10038713.g
